# Ribosome - Mucilaginibacter celer
KEGG pathway muh03010
Organism: Mucilaginibacter celer (Prokaryotes > Bacteria > Bacteroidota > Mucilaginibacter)
Projected from a reference pathway through KEGG orthologs, so not all of it need apply to this organism.
Class: Genetic Information Processing > Translation

[Genes]
  HYN43_016820: 30S ribosomal protein S1 [K02945]
  rpsB (HYN43_029625): 30S ribosomal protein S2 [K02967]
  HYN43_028135: 30S ribosomal protein S3 [K02982]
  HYN43_028235: 30S ribosomal protein S4 [K02986]
  HYN43_028190: 30S ribosomal protein S5 [K02988]
  HYN43_001255: 30S ribosomal protein S6 [K02990]
  HYN43_027175: 30S ribosomal protein S7 [K02992]
  HYN43_028175: 30S ribosomal protein S8 [K02994]
  HYN43_029620: 30S ribosomal protein S9 [K02996]
  HYN43_027165: 30S ribosomal protein S10 [K02946]
  HYN43_028230: 30S ribosomal protein S11 [K02948]
  HYN43_027180: 30S ribosomal protein S12 [K02950]
  HYN43_028225: 30S ribosomal protein S13 [K02952]
  HYN43_028170: 30S ribosomal protein S14 [K02954]
  HYN43_012735: 30S ribosomal protein S15 [K02956]
  HYN43_025255: 30S ribosomal protein S16 [K02959]
  HYN43_028150: 30S ribosomal protein S17 [K02961]
  rpsR (HYN43_001250): 30S ribosomal protein S18 [K02963]
  HYN43_028125: 30S ribosomal protein S19 [K02965]
  HYN43_018410: 30S ribosomal protein S20 [K02968]
  HYN43_018340: 30S ribosomal protein S21 [K02970]
  HYN43_018280: 50S ribosomal protein L1 [K02863]
  HYN43_028120: 50S ribosomal protein L2 [K02886]
  HYN43_028105: 50S ribosomal protein L3 [K02906]
  HYN43_028110: 50S ribosomal protein L4 [K02926]
  HYN43_028165: 50S ribosomal protein L5 [K02931]
  HYN43_028180: 50S ribosomal protein L6 [K02933]
  HYN43_018270: 50S ribosomal protein L7/L12 [K02935]
  HYN43_001245: 50S ribosomal protein L9 [K02939]
  HYN43_018275: 50S ribosomal protein L10 [K02864]
  rplK (HYN43_018285): 50S ribosomal protein L11 [K02867]
  HYN43_029615: 50S ribosomal protein L13 [K02871]
  HYN43_028155: 50S ribosomal protein L14 [K02874]
  HYN43_028200: 50S ribosomal protein L15 [K02876]
  HYN43_028140: 50S ribosomal protein L16 [K02878]
  HYN43_028245: 50S ribosomal protein L17 [K02879]
  HYN43_028185: 50S ribosomal protein L18 [K02881]
  HYN43_025315: 50S ribosomal protein L19 [K02884]
  HYN43_009460: 50S ribosomal protein L20 [K02887]
  rplU (HYN43_011500): 50S ribosomal protein L21 [K02888]
  HYN43_028130: 50S ribosomal protein L22 [K02890]
  HYN43_028115: 50S ribosomal protein L23 [K02892]
  HYN43_028160: 50S ribosomal protein L24 [K02895]
  HYN43_019335: 50S ribosomal protein L25/general stress protein Ctc [K02897]
  HYN43_011495: 50S ribosomal protein L27 [K02899]
  rpmB (HYN43_021780): 50S ribosomal protein L28 [K02902]
  HYN43_028145: 50S ribosomal protein L29 [K02904]
  HYN43_028195: 50S ribosomal protein L30 [K02907]
  HYN43_012595: type B 50S ribosomal protein L31 [K02909]
  rpmF (HYN43_025720): 50S ribosomal protein L32 [K02911]
  rpmG (HYN43_021785): 50S ribosomal protein L33 [K02913]
  HYN43_011685: 50S ribosomal protein L34 [K02914]
  HYN43_009465: 50S ribosomal protein L35 [K02916]
  HYN43_028220: 50S ribosomal protein L36 [K02919]
  HYN43_019535: 16S ribosomal RNA [K01977]
  HYN43_025415: 16S ribosomal RNA [K01977]
  HYN43_020490: 16S ribosomal RNA [K01977]
  HYN43_019520: 23S ribosomal RNA [K01980]
  HYN43_025430: 23S ribosomal RNA [K01980]
  HYN43_020475: 23S ribosomal RNA [K01980]
  rrf (HYN43_019515): 5S ribosomal RNA [K01985]
  rrf (HYN43_025435): 5S ribosomal RNA [K01985]
  rrf (HYN43_020470): 5S ribosomal RNA [K01985]
